One subsystem of EMBL GEMs Cyclobacterium halophilum IBRC M 10761, a genome-scale metabolic model of Cyclobacterium halophilum IBRC M 10761: 23 reactions and 23 genes.
The model file names no subsystems; reactions are grouped by the subsystem or pathway that their identifiers have in BiGG, VMH, KEGG or MetaCyc, so a group may be only a fragment of its pathway.

- L-Aspartate + GTP + IMP => N6-(1,2-Dicarboxyethyl)-AMP + GDP + 2 H+ + Phosphate in the cytosol. Adenylosuccinate synthase (EC 6.3.4.4), encoded by WP_092178619.1.
- N6-(1,2-Dicarboxyethyl)-AMP <=> AMP + Fumarate in the cytosol. Adenylsuccinate lyase (EC 4.3.2.2), encoded by WP_092174488.1.
- (S)-2-[5-Amino-1-(5-phospho-D-ribosyl)imidazole-4-carboxamido]succinate <=> 5-Amino-1-(5-Phospho-D-ribosyl)imidazole-4-carboxamide + Fumarate in the cytosol. Adenylosuccinate lyase (EC 4.3.2.2), encoded by WP_092174488.1.
- 10-Formyltetrahydrofolate + 5-Amino-1-(5-Phospho-D-ribosyl)imidazole-4-carboxamide <=> 5-Formamido-1-(5-phospho-D-ribosyl)imidazole-4-carboxamide + 5,6,7,8-Tetrahydrofolate in the cytosol. Phosphoribosylaminoimidazolecarboxamide formyltransferase (EC 2.1.2.3), encoded by WP_092172838.1.
- H2O + IMP <=> 5-Formamido-1-(5-phospho-D-ribosyl)imidazole-4-carboxamide in the cytosol. IMP cyclohydrolase (EC 3.5.4.10), encoded by WP_092172838.1.
- 10-Formyltetrahydrofolate + N1-(5-Phospho-D-ribosyl)glycinamide <=> N2-Formyl-N1-(5-phospho-D-ribosyl)glycinamide + H+ + 5,6,7,8-Tetrahydrofolate in the cytosol. Phosphoribosylglycinamide formyltransferase (EC 2.1.2.2), encoded by WP_092172520.1.
- ATP + N2-Formyl-N1-(5-phospho-D-ribosyl)glycinamide + L-Glutamine + H2O => ADP + 2-(Formamido)-N1-(5-phospho-D-ribosyl)acetamidine + L-Glutamate + H+ + Phosphate in the cytosol. Phosphoribosylformylglycinamidine synthase (EC 6.3.5.3), encoded by WP_092178253.1.
- ATP + 2-(Formamido)-N1-(5-phospho-D-ribosyl)acetamidine => ADP + 5-amino-1-(5-phospho-D-ribosyl)imidazole + 2 H+ + Phosphate in the cytosol. Phosphoribosylaminoimidazole synthase (EC 6.3.3.1), encoded by WP_092173230.1.
- L-Aspartate + Carbamoyl phosphate => N-Carbamoyl-L-aspartate + H+ + Phosphate in the cytosol. Aspartate carbamoyltransferase (EC 2.1.3.2), encoded by WP_092178593.1.
- (S)-Dihydroorotate + H2O <=> N-Carbamoyl-L-aspartate + H+ in the cytosol. Dihydroorotase (EC 3.5.2.3), encoded by WP_092172956.1 or WP_092173731.1 or WP_092176058.1.
- ATP + L-Glutamine + H2O + UTP => ADP + CTP + L-Glutamate + 2 H+ + Phosphate in the cytosol. CTP synthase (glutamine) (EC 6.3.4.2), encoded by WP_092169153.1.
- (S)-Dihydroorotate + Ubiquinone-8 => Orotate + Ubiquinol-8 in the cytosol. Dihydoorotic acid dehydrogenase (quinone8), encoded by WP_092173001.1.
- Orotidine 5'-phosphate + Diphosphate <=> Orotate + 5-Phospho-alpha-D-ribose 1-diphosphate in the cytosol. Orotate phosphoribosyltransferase (EC 2.4.2.10), encoded by WP_092168780.1 or WP_092173987.1.
- L-Glutamine + H2O + 5-Phospho-alpha-D-ribose 1-diphosphate => L-Glutamate + Diphosphate + 5-Phospho-beta-D-ribosylamine in the cytosol. Glutamine phosphoribosyldiphosphate amidotransferase (EC 2.4.2.14), encoded by WP_092178600.1.
- ATP + Glycine + 5-Phospho-beta-D-ribosylamine <=> ADP + N1-(5-Phospho-D-ribosyl)glycinamide + H+ + Phosphate in the cytosol. Phosphoribosylglycinamide synthase (EC 6.3.4.13), encoded by WP_092178556.1.
- (S)-Dihydroorotate + Menaquinone 8 => Menaquinol 8 + Orotate in the cytosol. Dihydroorotic acid (menaquinone-8), encoded by WP_092173001.1.
- (S)-Dihydroorotate + O2 => Hydrogen peroxide + Orotate in the cytosol. Dihydoorotic acid dehydrogenase  irreversible (EC 1.3.99.11), encoded by WP_092173001.1.
- H2O + IMP + NAD+ => H+ + NADH + Xanthosine 5'-phosphate in the cytosol. IMP dehydrogenase (EC 1.1.1.205), encoded by WP_092170805.1 or WP_092171404.1 or WP_092178057.1.
- ATP + Ammonium + Xanthosine 5'-phosphate => AMP + GMP + 2 H+ + Diphosphate in the cytosol. GMP synthase (EC 6.3.5.2), encoded by WP_092173765.1.
- DATP + GMP <=> DADP + GDP in the cytosol. Guanylate kinase  GMPdATP (EC 2.7.4.8), encoded by WP_092174232.1.
- ATP + L-Glutamine + H2O + Xanthosine 5'-phosphate => AMP + L-Glutamate + GMP + 2 H+ + Diphosphate in the cytosol. GMP synthase (EC 6.3.5.2), encoded by WP_092173765.1.
- H+ + Orotidine 5'-phosphate => CO2 + UMP in the cytosol. Orotidine-5'-phosphate decarboxylase (EC 4.1.1.23), encoded by WP_092173007.1.
- 5-amino-1-(5-phospho-D-ribosyl)imidazole-4-carboxylate + L-Aspartate + ATP => (S)-2-[5-Amino-1-(5-phospho-D-ribosyl)imidazole-4-carboxamido]succinate + ADP + H+ + Phosphate in the cytosol. Phosphoribosylaminoimidazolesuccinocarboxamide synthase (EC 6.3.2.6), encoded by WP_092175031.1.

Subsystem: Purine and Pyrimidine Biosynthesis